Organism: Vanilla planifolia
Source: MapMan bin assignment (PLAZA 5.0)

Genes assigned to this bin (1):
- HPP92_002152

MapMan bin: Amino acid metabolism > degradation > branched-chain amino acid > branched-chain alpha-keto acid dehydrogenase complex > lipoamide acyltransferase component E2
Identifier: 4.2.7.2.2
Parent bin: Amino acid metabolism > degradation > branched-chain amino acid > branched-chain alpha-keto acid dehydrogenase complex
